Pathway: Citrate cycle (TCA cycle) - Varunaivibrio sulfuroxidans
KEGG pathway vsu00020
Organism: Varunaivibrio sulfuroxidans (Prokaryotes > Bacteria > Alphaproteobacteria > Varunaivibrio)
The steps and any description are KEGG's general ones. This genome's genes are matched to them by orthology.
Class: Metabolism > Carbohydrate metabolism

The citrate cycle (TCA cycle, Krebs cycle) is an important aerobic pathway for the final steps of the oxidation of carbohydrates and fatty acids. The cycle starts with acetyl-CoA, the activated form of acetate, derived from glycolysis and pyruvate oxidation for carbohydrates and from beta oxidation of fatty acids. The two-carbon acetyl group in acetyl-CoA is transferred to the four-carbon compound of oxaloacetate to form the six-carbon compound of citrate. In a series of reactions two carbons in citrate are oxidized to CO2 and the reaction pathway supplies NADH for use in the oxidative phosphorylation and other metabolic processes. The pathway also supplies important precursor metabolites including 2-oxoglutarate. At the end of the cycle the remaining four-carbon part is transformed back to oxaloacetate. According to the genome sequence data, many organisms seem to lack genes for the full cycle, but contain genes for specific segments.

Citrate cycle, first carbon oxidation, oxaloacetate => 2-oxoglutarate (module M00010, complete in this genome)
(1) Oxaloacetate + Acetyl-CoA <=> Citrate. Citrate + CoA <=> Acetyl-CoA + H2O + Oxaloacetate (R00351, EC 2.3.3.1). Catalysed by citrate synthase: gltA (P3M64_03120).
(2) Citrate <=> Isocitrate. Citrate <=> cis-Aconitate + H2O (R01325, EC 4.2.1.3). Catalysed by aconitate hydratase: acnA (P3M64_11275). Then: Isocitrate <=> cis-Aconitate + H2O (R01900, EC 4.2.1.3). Catalysed by aconitate hydratase: acnA. Alternatively: Citrate <=> Isocitrate (R01324, EC 4.2.1.3). Catalysed by aconitate hydratase: acnA.
(3) Isocitrate => 2-Oxoglutarate. Isocitrate + NADP+ <=> Oxalosuccinate + NADPH + H+ (R01899, EC 1.1.1.42). Catalysed by isocitrate dehydrogenase: P3M64_06370. Then: Oxalosuccinate <=> 2-Oxoglutarate + CO2 (R00268, EC 1.1.1.42). Catalysed by isocitrate dehydrogenase: P3M64_06370. Alternatively: Isocitrate + NADP+ <=> 2-Oxoglutarate + CO2 + NADPH + H+ (R00267, EC 1.1.1.42). Catalysed by isocitrate dehydrogenase: P3M64_06370.

Pyruvate oxidation, pyruvate => acetyl-CoA (module M00307, complete in this genome)
(1) Pyruvate + Thiamin diphosphate => 2-(alpha-Hydroxyethyl)thiamine diphosphate. Pyruvate + Thiamin diphosphate <=> 2-(alpha-Hydroxyethyl)thiamine diphosphate + CO2 (R00014, EC 1.2.4.1). Catalysed by pyruvate dehydrogenase E1 component subunit alpha: pdhA (P3M64_03005); pyruvate dehydrogenase E1 component subunit beta: P3M64_03000.
(2) 2-(alpha-Hydroxyethyl)thiamine diphosphate + Enzyme N6-(lipoyl)lysine <=> [Dihydrolipoyllysine-residue acetyltransferase] S-acetyldihydrolipoyllysine + Thiamin diphosphate (R03270, EC 1.2.4.1). Catalysed by pyruvate dehydrogenase E1 component subunit alpha: pdhA; pyruvate dehydrogenase E1 component subunit beta: P3M64_03000.
(3) [Dihydrolipoyllysine-residue acetyltransferase] S-acetyldihydrolipoyllysine <=> Acetyl-CoA + Enzyme N6-(dihydrolipoyl)lysine. Acetyl-CoA + Enzyme N6-(dihydrolipoyl)lysine <=> CoA + [Dihydrolipoyllysine-residue acetyltransferase] S-acetyldihydrolipoyllysine (R02569, EC 2.3.1.12). Catalysed by pyruvate dehydrogenase E2 component (dihydrolipoyllysine-residue acetyltransferase): P3M64_02995.
* Alternative to steps 1-3: Pyruvate => Acetyl-CoA. Pyruvate + CoA + NAD+ <=> Acetyl-CoA + CO2 + NADH + H+ (R00209, EC 1.2.1.104). Catalysed by pyruvate dehydrogenase E1 component subunit alpha: pdhA; pyruvate dehydrogenase E1 component subunit beta: P3M64_03000; dihydrolipoyl dehydrogenase: lpdA (P3M64_11540), lpdA (P3M64_02985); pyruvate dehydrogenase E2 component (dihydrolipoyllysine-residue acetyltransferase): P3M64_02995.
(4) Enzyme N6-(dihydrolipoyl)lysine <=> Enzyme N6-(lipoyl)lysine. Enzyme N6-(dihydrolipoyl)lysine + NAD+ <=> Enzyme N6-(lipoyl)lysine + NADH + H+ (R07618, EC 1.8.1.4). Catalysed by dihydrolipoyl dehydrogenase: lpdA.

Citrate cycle (TCA cycle, Krebs cycle) (module M00009, partly present)
(1) Acetyl-CoA + Oxaloacetate <=> Citrate. Reaction R00351 (gltA), as in step 1 of module M00010.
(2) Citrate <=> Isocitrate. Reaction R01325 (acnA), as in step 2 of module M00010. Then: Reaction R01900 (acnA), as in step 2 of module M00010. Alternatively: Reaction R01324 (acnA), as in step 2 of module M00010.
(3) Isocitrate => 2-Oxoglutarate. Reaction R01899 (P3M64_06370), as in step 3 of module M00010. Then: Reaction R00268 (P3M64_06370), as in step 3 of module M00010. Alternatively: Reaction R00267 (P3M64_06370), as in step 3 of module M00010.
(4) 2-Oxoglutarate + Enzyme N6-(lipoyl)lysine => [Dihydrolipoyllysine-residue succinyltransferase] S-succinyldihydrolipoyllysine. 2-Oxoglutarate + Thiamin diphosphate <=> 3-Carboxy-1-hydroxypropyl-ThPP + CO2 (R00621, EC 1.2.4.2). Catalysed by 2-oxoglutarate dehydrogenase E1 component: P3M64_11530. Then: 3-Carboxy-1-hydroxypropyl-ThPP + Enzyme N6-(lipoyl)lysine <=> [Dihydrolipoyllysine-residue succinyltransferase] S-succinyldihydrolipoyllysine + Thiamin diphosphate (R03316, EC 1.2.4.2). Catalysed by 2-oxoglutarate dehydrogenase E1 component: P3M64_11530. Alternatively: 2-Oxoglutarate + Enzyme N6-(lipoyl)lysine <=> [Dihydrolipoyllysine-residue succinyltransferase] S-succinyldihydrolipoyllysine + CO2 (R01700, EC 1.2.4.2). Catalysed by 2-oxoglutarate dehydrogenase E1 component: P3M64_11530.
(5) [Dihydrolipoyllysine-residue succinyltransferase] S-succinyldihydrolipoyllysine <=> Succinyl-CoA + Enzyme N6-(dihydrolipoyl)lysine. Reaction R02570. No gene is listed for this step.
(6) Enzyme N6-(dihydrolipoyl)lysine <=> Enzyme N6-(lipoyl)lysine. Reaction R07618 (lpdA), as in step 4 of module M00307.
(7) Succinyl-CoA <=> Succinate. ATP + Succinate + CoA <=> ADP + Orthophosphate + Succinyl-CoA (R00405, EC 6.2.1.5). Catalysed by succinyl-CoA synthetase alpha subunit: sucD (P3M64_11525); succinyl-CoA synthetase beta subunit: sucC (P3M64_11520).
(8) Succinate <=> Fumarate. Quinone + Succinate <=> Hydroquinone + Fumarate (R02164, EC 1.3.5.1). Catalysed by succinate dehydrogenase flavoprotein subunit: sdhA (P3M64_11500); succinate dehydrogenase iron-sulfur subunit: P3M64_11505; succinate dehydrogenase cytochrome b subunit: sdhC (P3M64_11490); succinate dehydrogenase membrane anchor subunit: sdhD (P3M64_11495).
(9) Fumarate <=> (S)-Malate. (S)-Malate <=> Fumarate + H2O (R01082, EC 4.2.1.2). Catalysed by fumarate hydratase, class I: P3M64_04425.
(10) (S)-Malate <=> Oxaloacetate. (S)-Malate + NAD+ <=> Oxaloacetate + NADH + H+ (R00342, EC 1.1.1.37). Catalysed by malate dehydrogenase: mdh (P3M64_11515).

Further reactions
* Oxaloacetate => Phosphoenolpyruvate. GTP + Oxaloacetate <=> GDP + Phosphoenolpyruvate + CO2 (R00431, EC 4.1.1.32). Catalysed by phosphoenolpyruvate carboxykinase (GTP): P3M64_07260.
* Oxaloacetate => Phosphoenolpyruvate. ITP + Oxaloacetate <=> IDP + Phosphoenolpyruvate + CO2 (R00726, EC 4.1.1.32). Catalysed by phosphoenolpyruvate carboxykinase (GTP): P3M64_07260.

Modules complete in this genome
* Citrate cycle, first carbon oxidation, oxaloacetate => 2-oxoglutarate (M00010)
* Gluconeogenesis, oxaloacetate => fructose-6P (M00003)
* Pyruvate oxidation, pyruvate => acetyl-CoA (M00307)
